Pathway: Lipopolysaccharide biosynthesis - Photobacterium piscicola
KEGG pathway ppil00540
Organism: Photobacterium piscicola (Prokaryotes > Bacteria > other Gammaproteobacteria > Photobacterium)
The steps and any description are KEGG's general ones. This genome's genes are matched to them by orthology.
Only part of this genome's gene assignments is listed here.
Class: Metabolism > Glycan biosynthesis and metabolism

KDO2-lipid A biosynthesis, Raetz pathway, LpxL-LpxM type (module M00060, complete in this genome)
1) UDP-N-acetyl-alpha-D-glucosamine => UDP-3-O-(3-hydroxytetradecanoyl)-N-acetylglucosamine. (3R)-3-Hydroxytetradecanoyl-[acyl-carrier protein] + UDP-N-acetyl-alpha-D-glucosamine <=> Acyl-carrier protein + UDP-3-O-(3-hydroxytetradecanoyl)-N-acetylglucosamine (R04567, EC 2.3.1.129). Catalysed by UDP-N-acetylglucosamine acyltransferase: lpxA (ACJZU6_04830).
2) UDP-3-O-(3-hydroxytetradecanoyl)-N-acetylglucosamine => UDP-3-O-(3-hydroxytetradecanoyl)-D-glucosamine. UDP-3-O-(3-hydroxytetradecanoyl)-N-acetylglucosamine + H2O <=> UDP-3-O-(3-hydroxytetradecanoyl)-D-glucosamine + Acetate (R04587, EC 3.5.1.108). Catalysed by UDP-3-O-[3-hydroxymyristoyl] N-acetylglucosamine deacetylase: lpxC (ACJZU6_03585).
3) UDP-3-O-(3-hydroxytetradecanoyl)-D-glucosamine => UDP-2,3-bis(3-hydroxytetradecanoyl)glucosamine. UDP-3-O-(3-hydroxytetradecanoyl)-D-glucosamine + (3R)-3-Hydroxytetradecanoyl-[acyl-carrier protein] <=> UDP-2,3-bis(3-hydroxytetradecanoyl)glucosamine + Acyl-carrier protein (R04550, EC 2.3.1.191). Catalysed by UDP-3-O-[3-hydroxymyristoyl] glucosamine N-acyltransferase: lpxD (ACJZU6_04820).
4) UDP-2,3-bis(3-hydroxytetradecanoyl)glucosamine => Lipid X. UDP-2,3-bis(3-hydroxytetradecanoyl)glucosamine + H2O <=> UMP + Lipid X (R04549, EC 3.6.1.54). Catalysed by UDP-2,3-diacylglucosamine hydrolase: lpxH (ACJZU6_11415).
5) UDP-2,3-bis(3-hydroxytetradecanoyl)glucosamine + Lipid X => Lipid A disaccharide. UDP-2,3-bis(3-hydroxytetradecanoyl)glucosamine + Lipid X <=> UDP + Lipid A disaccharide (R04606, EC 2.4.1.182). Catalysed by lipid-A-disaccharide synthase: lpxB (ACJZU6_04835).
6) Lipid A disaccharide => 2,3,2'3'-Tetrakis(3-hydroxytetradecanoyl)-D-glucosaminyl-1,6-beta-D-glucosamine 1,4'-bisphosphate. ATP + Lipid A disaccharide <=> ADP + 2,3,2'3'-Tetrakis(3-hydroxytetradecanoyl)-D-glucosaminyl-1,6-beta-D-glucosamine 1,4'-bisphosphate (R04657, EC 2.7.1.130). Catalysed by tetraacyldisaccharide 4'-kinase: lpxK (ACJZU6_10600).
7) 2,3,2'3'-Tetrakis(3-hydroxytetradecanoyl)-D-glucosaminyl-1,6-beta-D-glucosamine 1,4'-bisphosphate => 3-Deoxy-D-manno-octulosonyl-lipid IV(A). 2,3,2'3'-Tetrakis(3-hydroxytetradecanoyl)-D-glucosaminyl-1,6-beta-D-glucosamine 1,4'-bisphosphate + CMP-3-deoxy-D-manno-octulosonate <=> 3-Deoxy-D-manno-octulosonyl-lipid IV(A) + CMP (R04658, EC 2.4.99.12). Catalysed by 3-deoxy-D-manno-octulosonic-acid transferase: waaA (ACJZU6_02480).
8) 3-Deoxy-D-manno-octulosonyl-lipid IV(A) => KDO2-lipid IVA. 3-Deoxy-D-manno-octulosonyl-lipid IV(A) + CMP-3-deoxy-D-manno-octulosonate <=> KDO2-lipid IVA + CMP (R05074, EC 2.4.99.13). Catalysed by 3-deoxy-D-manno-octulosonic-acid transferase: waaA.
9) KDO2-lipid IVA => Lauroyl-KDO2-lipid IV(A). Dodecanoyl-[acyl-carrier protein] + KDO2-lipid IVA <=> Lauroyl-KDO2-lipid IV(A) + Acyl-carrier protein (R05146, EC 2.3.1.241). Catalysed by Kdo2-lipid IVA lauroyltransferase/acyltransferase: lpxL (ACJZU6_09975).
10) Lauroyl-KDO2-lipid IV(A) => KDO2-lipid A. Tetradecanoyl-[acp] + Lauroyl-KDO2-lipid IV(A) <=> KDO2-lipid A + Acyl-carrier protein (R05075, EC 2.3.1.243). Catalysed by lauroyl-Kdo2-lipid IVA myristoyltransferase: lpxM (ACJZU6_02535).

Further reactions
  3-Deoxy-D-manno-octulosonyl-lipid IV(A) => 4-O-Phospho-alpha-Kdo-(2->6)-lipid IVA. 3-Deoxy-D-manno-octulosonyl-lipid IV(A) + ATP <=> 4-O-Phospho-alpha-Kdo-(2->6)-lipid IVA + ADP (R09767, EC 2.7.1.166). Catalysed by 3-deoxy-D-manno-octulosonic acid kinase: ACJZU6_02475.
  (9Z)-Hexadec-9-enoyl-KDO2-lipid IV(A) => Palmitoleoyl-myristoyl-KDO2-lipid A. Tetradecanoyl-[acp] + (9Z)-Hexadec-9-enoyl-KDO2-lipid IV(A) <=> Palmitoleoyl-myristoyl-KDO2-lipid A + Acyl-carrier protein (R12197, EC 2.3.1.243). Catalysed by lauroyl-Kdo2-lipid IVA myristoyltransferase: lpxM.
  Octadecanoyl-[acyl-carrier protein] + H. pylori KDO2-lipid IVA <=> Stearoyl-KDO2-lipid IVA + Acyl-carrier protein (R12193, EC 2.3.1.-). Catalysed by Kdo2-lipid IVA lauroyltransferase/acyltransferase: lpxL.
  3-Deoxy-D-manno-octulosonyl-lipid IV(A) + CMP-3-deoxy-D-manno-octulosonate <=> Di[3-deoxy-D-manno-octulosonyl]-lipid IV(A) + CMP (R06285, EC 2.4.99.13). Catalysed by 3-deoxy-D-manno-octulosonic-acid transferase: waaA.

Other genes on the map
  waaF (ACJZU6_02485): lipopolysaccharide heptosyltransferase II [K02843; EC 2.4.99.24]

Modules complete in this genome
  KDO2-lipid A biosynthesis, Raetz pathway, LpxL-LpxM type (M00060)
